# RNA processing > organelle machinery > pre-mRNA splicing > mitochondrial RNA splicing > group-II intron splicing > splicing factor (WTF9)

Organism: Pisum sativum
Source: MapMan bin assignment (PLAZA 5.0)

Genes assigned to this bin (1):
- Psat3g192520

Identifier: 16.11.4.2.1.7
Parent bin: RNA processing > organelle machinery > pre-mRNA splicing > mitochondrial RNA splicing > group-II intron splicing
